Organism: Sphingomonas melonis. Proteins placed by automatic annotation (unreviewed entries).

Sub-pathway: heme O from protoheme
Step 1 of 1: heme o synthase (EC 2.5.1.141). Genes: ctaB (HD841_000046, A0A7Y9JZW6)
  heme b + (2E,6E)-farnesyl diphosphate + H2O = Fe(II)-heme o + diphosphate [RHEA:28070]

Pathway: heme O biosynthesis (porphyrin-containing compound metabolism) in Sphingomonas melonis.
